beta-Alanine metabolism - Dendrobium catenatum
KEGG pathway dct00410
Organism: Dendrobium catenatum (Eukaryotes > Plants > Monocots > Orchid family)
Genes are placed on KEGG's reference pathway by orthology. The organism may not use every step.
Class: Metabolism > Metabolism of other amino acids

## Pyrimidine degradation, uracil => beta-alanine, thymine => 3-aminoisobutanoate (module M00046, complete in this genome)
Step 1: Uracil <=> 5,6-Dihydrouracil. 5,6-Dihydrouracil + NADP+ <=> Uracil + NADPH + H+ (R00978, EC 1.3.1.2). Catalysed by dihydropyrimidine dehydrogenase (NADP+): 110098369.
Step 2: 5,6-Dihydrouracil <=> 3-Ureidopropionate. 5,6-Dihydrouracil + H2O <=> 3-Ureidopropionate (R02269, EC 3.5.2.2). Catalysed by dihydropyrimidinase: 110112024, 110091871.
Step 3: 3-Ureidopropionate <=> beta-Alanine. 3-Ureidopropionate + H2O <=> beta-Alanine + CO2 + Ammonia (R00905, EC 3.5.1.6). Catalysed by beta-ureidopropionase: 110110642.
Step 4: New starting compound: Thymine => (R)-5,6-Dihydrothymine. (R)-5,6-Dihydrothymine + NADP+ <=> Thymine + NADPH + H+ (R01415, EC 1.3.1.2). Catalysed by dihydropyrimidine dehydrogenase (NADP+): 110098369.
Step 5: (R)-5,6-Dihydrothymine => (R)-3-Ureidoisobutyrate. (R)-5,6-Dihydrothymine + H2O <=> (R)-3-Ureidoisobutyrate (R03055, EC 3.5.2.2). Catalysed by dihydropyrimidinase: 110112024, 110091871.
Step 6: (R)-3-Ureidoisobutyrate => (R)-3-Amino-2-methylpropanoate. (R)-3-Ureidoisobutyrate + H2O <=> (R)-3-Amino-2-methylpropanoate + CO2 + Ammonia (R04666, EC 3.5.1.6). Catalysed by beta-ureidopropionase: 110110642.

## Malonate semialdehyde pathway, propanoyl-CoA => acetyl-CoA (module M00013, partly present)
Step 1: Propanoyl-CoA <=> Propenoyl-CoA. Propanoyl-CoA + Oxygen <=> Propenoyl-CoA + Hydrogen peroxide (R12356, EC 1.3.3.6). Catalysed by acyl-CoA oxidase: 110096204, 110093875, 110103008, 110096114, 110113353, 110094404.
Step 2: Propenoyl-CoA <=> 3-Hydroxypropionyl-CoA. 3-Hydroxypropionyl-CoA <=> Propenoyl-CoA + H2O (R03045, EC 4.2.1.17). Catalysed by enoyl-CoA hydratase: 110114887.
Step 3: 3-Hydroxypropionyl-CoA <=> 3-Hydroxypropanoate. 3-Hydroxypropanoate + CoA <=> 3-Hydroxypropionyl-CoA + H2O (R03158, EC 3.1.2.4). Catalysed by 3-hydroxyisobutyryl-CoA hydrolase: 110106912, 110099673, 110114234, 110095033.
Step 4: 3-Hydroxypropanoate <=> 3-Oxopropanoate. 3-Hydroxypropanoate + NAD+ <=> 3-Oxopropanoate + NADH + H+ (R01608, EC 1.1.1.59). Catalysed by 3-hydroxyisobutyrate/3-hydroxypropionate dehydrogenase: 110111413.
Step 5: 3-Oxopropanoate => Acetyl-CoA. 3-Oxopropanoate + CoA + NAD+ <=> Acetyl-CoA + CO2 + NADH + H+ (R00705, EC 1.2.1.18, 1.2.1.27). Catalysed by malonate-semialdehyde dehydrogenase (acetylating) / methylmalonate-semialdehyde dehydrogenase: 110113358. Alternatively: 3-Oxopropanoate + CoA + NADP+ <=> Acetyl-CoA + CO2 + NADPH + H+ (R00706, EC 1.2.1.18). Catalysed by malonate-semialdehyde dehydrogenase (acetylating) / methylmalonate-semialdehyde dehydrogenase: 110113358.

## Further reactions
* beta-Alanine => Pantothenate. ATP + (R)-Pantoate + beta-Alanine <=> AMP + Diphosphate + Pantothenate (R02473, EC 6.3.2.1). Catalysed by pantoate--beta-alanine ligase: 110100502.
* L-Aspartate => beta-Alanine. L-Aspartate <=> beta-Alanine + CO2 (R00489, EC 4.1.1.15). Catalysed by glutamate decarboxylase: 110111573, 110109915, 110096079.
* Malonyl-CoA => Acetyl-CoA. Malonyl-CoA <=> Acetyl-CoA + CO2 (R00233, EC 4.1.1.9). Catalysed by malonyl-CoA decarboxylase: 110113330.
* Spermine => Spermidine + 3-Aminopropanal. Spermine + Oxygen + H2O <=> Spermidine + 3-Aminopropanal + Hydrogen peroxide (R09076, EC 1.5.3.16, 1.5.3.17). Catalysed by spermine oxidase: 110113841, 110115401; polyamine oxidase: 110098417; polyamine oxidase: 110103987, 110101011, 110099374.
* 3-Aminopropanal => beta-Alanine. 3-Aminopropanal + NAD+ + H2O <=> beta-Alanine + NADH + H+ (R00904, EC 1.2.1.3). Catalysed by aldehyde dehydrogenase (NAD+): 110108951, 110108968, 110093212, 110114830, 110095358, 110104263; aldehyde dehydrogenase family 7 member A1: 110096635.
* Spermidine => 1,3-Diaminopropane + 4-Aminobutyraldehyde. Spermidine + Oxygen + H2O <=> 1,3-Diaminopropane + 4-Aminobutyraldehyde + Hydrogen peroxide (R01914, EC 1.5.3.14). Catalysed by polyamine oxidase: 110098417.
* 4-Aminobutyraldehyde => 4-Aminobutanoate. 4-Aminobutyraldehyde + NAD+ + H2O <=> 4-Aminobutanoate + NADH + H+ (R02549, EC 1.2.1.3). Catalysed by aldehyde dehydrogenase (NAD+): 110108951, 110108968, 110093212, 110114830, 110095358, 110104263; aldehyde dehydrogenase family 7 member A1: 110096635.
* 1,3-Diaminopropane => 3-Aminopropanal. 1,3-Diaminopropane + Oxygen + H2O <=> 3-Aminopropanal + Ammonia + Hydrogen peroxide (R03139, EC 1.4.3.21). Catalysed by primary-amine oxidase: 110104565, 110095915, 110109737, 110094009, 110097083, 110092316, 110116664, 110092739.
* Spermidine => 3-Aminopropanal. Spermidine + Oxygen + H2O <=> Putrescine + 3-Aminopropanal + Hydrogen peroxide (R09077, EC 1.5.3.17). Catalysed by polyamine oxidase: 110103987, 110101011, 110099374.

## Modules complete in this genome
* Pyrimidine degradation, uracil => beta-alanine, thymine => 3-aminoisobutanoate (M00046)
